Organism: Erythrobacter litoralis HTCC2594. Proteins placed by automatic annotation (unreviewed entries).

Member: cytochrome-c oxidase (EC 7.1.1.9). Genes: ELI_02730 (Q2NCF3)
  4 Fe(II)-[cytochrome c] + O2 + 8 H(+)(in) = 4 Fe(III)-[cytochrome c] + 2 H2O + 4 H(+)(out) [RHEA:11436]

Pathway: oxidative phosphorylation (energy metabolism) in Erythrobacter litoralis HTCC2594.
